Organism: Utricularia gibba
Source: MapMan bin assignment (PLAZA 5.0)

Genes assigned to this bin (1):
- unitig_747.g21579

MapMan bin: DNA damage response > homologous recombination repair (HR) > Smc5-Smc6 complex > NSE2-SMC5-SMC6 subcomplex > SUMO-ligase component HYP2/NSE2
Identifier: 14.3.6.1.3
Parent bin: DNA damage response > homologous recombination repair (HR) > Smc5-Smc6 complex > NSE2-SMC5-SMC6 subcomplex
